Isoprenoid biosynthesis in Chlorobaculum tepidum TLS

Genome GCF_000006985.1 (Chlorobiota); 9 of 18 orthologous groups present.

- GpsA, Glycerol-3-phosphate dehydrogenase (COG0240; EC 1.1.1.94): AYT24_RS00455 (WP_010931786.1, 333 aa)
  (1) sn-glycerol 3-phosphate + NAD(+) = dihydroxyacetone phosphate + NADH + H(+). (2) sn-glycerol 3-phosphate + NADP(+) = dihydroxyacetone phosphate + NADPH + H(+)
- LldD, Isopentenyl-diphosphate delta-isomerase (COG1304; EC 5.3.3.2): AYT24_RS01270 (WP_010931949.1, 357 aa)
  isopentenyl diphosphate = dimethylallyl diphosphate
- Dxr, 1-deoxy-D-xylulose 5-phosphate reductoisomerase (COG0743; EC 1.1.1.267): AYT24_RS00595 (WP_010931819.1, 382 aa)
  2-C-methyl-D-erythritol 4-phosphate + NADP(+) = 1-deoxy-D-xylulose 5-phosphate + NADPH + H(+)
- IspA, Geranylgeranyl pyrophosphate synthase (COG0142; EC 2.5.1.10): AYT24_RS01265 (WP_010931948.1, 332 aa), AYT24_RS05465 (WP_010932877.1, 324 aa)
  isopentenyl diphosphate + (2E)-geranyl diphosphate = (2E,6E)-farnesyl diphosphate + diphosphate
- IspD, 2-C-methyl-D-erythritol 4-phosphate cytidylyltransferase (COG1211; EC 2.7.7.60): AYT24_RS05965 (WP_010932986.1, 246 aa)
  2-C-methyl-D-erythritol 4-phosphate + CTP + H(+) = 4-CDP-2-C-methyl-D-erythritol + diphosphate
- IspE, 4-diphosphocytidyl-2-C-methyl-D-erythritol 2-phosphate synthase (COG1947; EC 2.7.1.148): AYT24_RS06755 (WP_010933161.1, 286 aa)
  4-CDP-2-C-methyl-D-erythritol + ATP = 4-CDP-2-C-methyl-D-erythritol 2-phosphate + ADP + H(+)
- IspF, 2-C-methyl-D-erythritol 2,4-cyclodiphosphate synthase (COG0245; EC 4.6.1.12): AYT24_RS07235 (WP_010933265.1, 157 aa)
  4-CDP-2-C-methyl-D-erythritol 2-phosphate = 2-C-methyl-D-erythritol 2,4-cyclic diphosphate + CMP
- IspG, 4-hydroxy-3-methylbut-2-enyl diphosphate synthase IspG/GcpE (COG0821; EC 1.17.7.1;EC 1.17.7.3): AYT24_RS00725 (WP_226986827.1, 694 aa)
  (2E)-4-hydroxy-3-methylbut-2-enyl diphosphate + 2 oxidized [2Fe-2S]-[ferredoxin] + H2O = 2-C-methyl-D-erythritol 2,4-cyclic diphosphate + 2 reduced [2Fe-2S]-[ferredoxin] + H(+); (2E)-4-hydroxy-3-methylbut-2-enyl diphosphate + oxidized [flavodoxin] + H2O + 2 H(+) = 2-C-methyl-D-erythritol 2,4-cyclic diphosphate + reduced [flavodoxin]
- IspH, 4-Hydroxy-3-methylbut-2-enyl diphosphate reductase IspH (COG0761; EC 1.17.7.4): AYT24_RS01405 (WP_010931975.1, 332 aa)
  (1) isopentenyl diphosphate + 2 oxidized [2Fe-2S]-[ferredoxin] + H2O = (2E)-4-hydroxy-3-methylbut-2-enyl diphosphate + 2 reduced [2Fe-2S]-[ferredoxin] + 2 H(+). (2) dimethylallyl diphosphate + 2 oxidized [2Fe-2S]-[ferredoxin] + H2O = (2E)-4-hydroxy-3-methylbut-2-enyl diphosphate + 2 reduced [2Fe-2S]-[ferredoxin] + 2 H(+)
Not found in this genome: GlpA (COG0578), DAK1 (COG2376), GldA (COG0371), PksG (COG3425), HMG1 (COG1257), ERG12 (COG1577), ERG8 (COG3890), MVD1 (COG3407), Idi (COG1443)
